# Enzyme classification > EC_2 transferases > EC_2.8 transferase transferring sulfur-containing group

Organism: Lotus japonicus
Source: MapMan bin assignment (PLAZA 5.0)

Genes assigned to this bin (8):
Lj3g0001378, Lj3g0006720, Lj3g0007653, Lj3g0008718, Lj3g0019482, Lj3g0019796, Lj4g0010232, Lj5g0003140

Identifier: 50.2.8
Parent bin: Enzyme classification > EC_2 transferases
